Protein biosynthesis > ribosome biogenesis > large ribosomal subunit (LSU) > LSU processome > 60S ribosomal subunit cytoplasmic maturation > maturation factor (GDP1)
Eucalyptus grandis, MapMan bin assignment (PLAZA 5.0)

Identifier: 17.1.2.2.3.7
Parent bin: Protein biosynthesis > ribosome biogenesis > large ribosomal subunit (LSU) > LSU processome > 60S ribosomal subunit cytoplasmic maturation

Genes assigned to this bin (2):
- Eucgr.L02379
- LOC104430606 (hypothetical protein)
